A KEGG organism pathway
Organism: Mycolicibacterium frederiksbergense (Prokaryotes > Bacteria > Actinomycetota > Mycolicibacterium)
The steps and any description are KEGG's general ones. This genome's genes are matched to them by orthology.
Only part of this genome's gene assignments is listed here.

Reactions:
* Perillyl aldehyde => Perillic acid. Perillyl aldehyde + H2O + NAD+ <=> Perillic acid + NADH + H+ (R06366, EC 1.2.1.3). Catalysed by aldehyde dehydrogenase (NAD+): EXE63_03450, EXE63_13610, EXE63_15890, EXE63_19455, EXE63_29450.
* Limonene-1,2-epoxide => Limonene-1,2-diol. Limonene-1,2-epoxide + H2O <=> Limonene-1,2-diol (R05784, EC 3.3.2.8). Catalysed by limonene-1,2-epoxide hydrolase: EXE63_32140.
* (4S)-Limonene-1,2-epoxide => (1R,2R,4S)-Limonene-1,2-diol. (4S)-Limonene-1,2-epoxide + H2O <=> (1R,2R,4S)-Limonene-1,2-diol (R09387, EC 3.3.2.8). Catalysed by limonene-1,2-epoxide hydrolase: EXE63_32140.

The pathway described above: Limonene and pinene degradation - Mycolicibacterium frederiksbergense
KEGG pathway mfre00903
Class: Metabolism > Metabolism of terpenoids and polyketides
